Organism: Thalassovita litoralis. Proteins placed by automatic annotation (unreviewed entries).

Sub-pathway: isopentenyl diphosphate from 1-deoxy-D-xylulose 5-phosphate
Step 1 of 6: 1-deoxy-D-xylulose-5-phosphate reductoisomerase (EC 1.1.1.267). Genes: dxr (SAMN06265173_104165, A0A521BVG5)
  2-C-methyl-D-erythritol 4-phosphate + NADP(+) = 1-deoxy-D-xylulose 5-phosphate + NADPH + H(+) [RHEA:13717]
Step 3 of 6: 4-(cytidine 5'-diphospho)-2-C-methyl-D-erythritol kinase (EC 2.7.1.148). Genes: ispE (SAMN06265173_10985, A0A521D7Q1)
  4-CDP-2-C-methyl-D-erythritol + ATP = 4-CDP-2-C-methyl-D-erythritol 2-phosphate + ADP + H(+) [RHEA:18437]
Step 4 of 6: 2-C-methyl-D-erythritol 2,4-cyclodiphosphate synthase (EC 4.6.1.12); 2-C-methyl-D-erythritol 4-phosphate cytidylyltransferase (EC 2.7.7.60). Genes: ispDF (SAMN06265173_104103, A0A521BVH6)
  4-CDP-2-C-methyl-D-erythritol 2-phosphate = 2-C-methyl-D-erythritol 2,4-cyclic diphosphate + CMP [RHEA:23864]
  2-C-methyl-D-erythritol 4-phosphate + CTP + H(+) = 4-CDP-2-C-methyl-D-erythritol + diphosphate [RHEA:13429]
Step 5 of 6: (E)-4-hydroxy-3-methylbut-2-enyl-diphosphate synthase (flavodoxin) (EC 1.17.7.3). Genes: ispG (SAMN06265173_11475, A0A521E4F3)
  (2E)-4-hydroxy-3-methylbut-2-enyl diphosphate + oxidized [flavodoxin] + H2O + 2 H(+) = 2-C-methyl-D-erythritol 2,4-cyclic diphosphate + reduced [flavodoxin] [RHEA:43604]
Step 6 of 6: 4-hydroxy-3-methylbut-2-enyl diphosphate reductase (EC 1.17.7.4). Genes: ispH (SAMN06265173_11613, A0A521EE41)
  dimethylallyl diphosphate + 2 oxidized [2Fe-2S]-[ferredoxin] + H2O = (2E)-4-hydroxy-3-methylbut-2-enyl diphosphate + 2 reduced [2Fe-2S]-[ferredoxin] + 2 H(+) [RHEA:24825]
  isopentenyl diphosphate + 2 oxidized [2Fe-2S]-[ferredoxin] + H2O = (2E)-4-hydroxy-3-methylbut-2-enyl diphosphate + 2 reduced [2Fe-2S]-[ferredoxin] + 2 H(+) [RHEA:24488]

Pathway: isopentenyl diphosphate biosynthesis via DXP pathway (isoprenoid biosynthesis) in Thalassovita litoralis.
